A KEGG organism pathway
Organism: Streptococcus equinus (Prokaryotes > Bacteria > Bacilli > Streptococcus)
Genes are placed on KEGG's reference pathway by orthology. The organism may not use every step.
Only part of this genome's gene assignments is listed here.

[Reaction sequence 1]
Step 1: 5-Phospho-alpha-D-ribose 1-diphosphate + L-Glutamine => 5-Phosphoribosylamine. 5-Phosphoribosylamine + Diphosphate + L-Glutamate <=> L-Glutamine + 5-Phospho-alpha-D-ribose 1-diphosphate + H2O (R01072, EC 2.4.2.14). Catalysed by amidophosphoribosyltransferase: A6J79_03135.
Step 2: 5-Phosphoribosylamine => 5'-Phosphoribosylglycinamide. ATP + 5-Phosphoribosylamine + Glycine <=> ADP + Orthophosphate + 5'-Phosphoribosylglycinamide (R04144, EC 6.3.4.13). Catalysed by phosphoribosylamine---glycine ligase: A6J79_03185.
Step 3: 5'-Phosphoribosylglycinamide => 5'-Phosphoribosyl-N-formylglycinamide. 10-Formyltetrahydrofolate + 5'-Phosphoribosylglycinamide <=> Tetrahydrofolate + 5'-Phosphoribosyl-N-formylglycinamide (R04325, EC 2.1.2.2). Catalysed by phosphoribosylglycinamide formyltransferase 1: A6J79_03145.
Step 4: 5'-Phosphoribosyl-N-formylglycinamide => 2-(Formamido)-N1-(5'-phosphoribosyl)acetamidine. ATP + 5'-Phosphoribosyl-N-formylglycinamide + L-Glutamine + H2O <=> ADP + Orthophosphate + 2-(Formamido)-N1-(5'-phosphoribosyl)acetamidine + L-Glutamate (R04463, EC 6.3.5.3). Catalysed by phosphoribosylformylglycinamidine synthase: A6J79_03130.
Step 5: 2-(Formamido)-N1-(5'-phosphoribosyl)acetamidine => Aminoimidazole ribotide. ATP + 2-(Formamido)-N1-(5'-phosphoribosyl)acetamidine <=> ADP + Orthophosphate + Aminoimidazole ribotide (R04208, EC 6.3.3.1). Catalysed by phosphoribosylformylglycinamidine cyclo-ligase: A6J79_03140.
Step 6: Aminoimidazole ribotide => 5-Carboxyamino-1-(5-phospho-D-ribosyl)imidazole. ATP + Aminoimidazole ribotide + HCO3- <=> ADP + Orthophosphate + 5-Carboxyamino-1-(5-phospho-D-ribosyl)imidazole (R07404, EC 6.3.4.18). Catalysed by 5-(carboxyamino)imidazole ribonucleotide synthase: A6J79_03195.
Step 7: 5-Carboxyamino-1-(5-phospho-D-ribosyl)imidazole <=> 1-(5-Phospho-D-ribosyl)-5-amino-4-imidazolecarboxylate (R07405, EC 5.4.99.18). Catalysed by 5-(carboxyamino)imidazole ribonucleotide mutase: purE (A6J79_03190).
Step 8: 1-(5-Phospho-D-ribosyl)-5-amino-4-imidazolecarboxylate <=> 1-(5'-Phosphoribosyl)-5-amino-4-(N-succinocarboxamide)-imidazole. ATP + 1-(5-Phospho-D-ribosyl)-5-amino-4-imidazolecarboxylate + L-Aspartate <=> ADP + Orthophosphate + 1-(5'-Phosphoribosyl)-5-amino-4-(N-succinocarboxamide)-imidazole (R04591, EC 6.3.2.6). Catalysed by phosphoribosylaminoimidazole-succinocarboxamide synthase: A6J79_03125.
Step 9: 1-(5'-Phosphoribosyl)-5-amino-4-(N-succinocarboxamide)-imidazole <=> 1-(5'-Phosphoribosyl)-5-amino-4-imidazolecarboxamide. 1-(5'-Phosphoribosyl)-5-amino-4-(N-succinocarboxamide)-imidazole <=> Fumarate + 1-(5'-Phosphoribosyl)-5-amino-4-imidazolecarboxamide (R04559, EC 4.3.2.2). Catalysed by adenylosuccinate lyase: A6J79_03205.
Step 10: 1-(5'-Phosphoribosyl)-5-amino-4-imidazolecarboxamide => 1-(5'-Phosphoribosyl)-5-formamido-4-imidazolecarboxamide. 10-Formyltetrahydrofolate + 1-(5'-Phosphoribosyl)-5-amino-4-imidazolecarboxamide <=> Tetrahydrofolate + 1-(5'-Phosphoribosyl)-5-formamido-4-imidazolecarboxamide (R04560, EC 2.1.2.3). Catalysed by phosphoribosylaminoimidazolecarboxamide formyltransferase / IMP cyclohydrolase: A6J79_03150.
Step 11: 1-(5'-Phosphoribosyl)-5-formamido-4-imidazolecarboxamide <=> IMP. IMP + H2O <=> 1-(5'-Phosphoribosyl)-5-formamido-4-imidazolecarboxamide (R01127, EC 3.5.4.10). Catalysed by phosphoribosylaminoimidazolecarboxamide formyltransferase / IMP cyclohydrolase: A6J79_03150.

[Reaction sequence 2]
Step 1: IMP => Xanthosine 5'-phosphate. IMP + NAD+ + H2O <=> Xanthosine 5'-phosphate + NADH + H+ (R01130, EC 1.1.1.205). Catalysed by IMP dehydrogenase: A6J79_02850.
Step 2: Xanthosine 5'-phosphate => GMP. ATP + Xanthosine 5'-phosphate + Ammonia <=> AMP + Diphosphate + GMP (R01230, EC 6.3.5.2). Catalysed by GMP synthase (glutamine-hydrolysing): A6J79_07815, A6J79_08620. Alternatively: ATP + Xanthosine 5'-phosphate + L-Glutamine + H2O <=> AMP + Diphosphate + GMP + L-Glutamate (R01231, EC 6.3.5.2). Catalysed by GMP synthase (glutamine-hydrolysing): A6J79_07815, A6J79_08620.
Step 3: GMP <=> GDP. ATP + GMP <=> ADP + GDP (R00332, EC 2.7.4.8). Catalysed by guanylate kinase: A6J79_10015.
Step 4: GDP <=> GTP. ATP + GDP <=> ADP + GTP (R00330, EC 2.7.4.6). Catalysed by nucleoside-diphosphate kinase: A6J79_08520.

[Reaction sequence 3]
Step 1: IMP => N6-(1,2-Dicarboxyethyl)-AMP. GTP + IMP + L-Aspartate <=> GDP + Orthophosphate + N6-(1,2-Dicarboxyethyl)-AMP (R01135, EC 6.3.4.4). Catalysed by adenylosuccinate synthase: A6J79_02535.
Step 2: N6-(1,2-Dicarboxyethyl)-AMP => AMP. N6-(1,2-Dicarboxyethyl)-AMP <=> Fumarate + AMP (R01083, EC 4.3.2.2). Catalysed by adenylosuccinate lyase: A6J79_03205.
Step 3: AMP <=> ADP. ATP + AMP <=> 2 ADP (R00127, EC 2.7.4.3). Catalysed by adenylate kinase: A6J79_02400.
Step 4: ADP <=> ATP. ATP + NDP <=> ADP + Nucleoside triphosphate (R00331, EC 2.7.4.6). Catalysed by nucleoside-diphosphate kinase: A6J79_08520.

[Reaction sequence 4]
Step 1: ADP => dADP. dADP + Thioredoxin disulfide + H2O <=> Thioredoxin + ADP (R02017, EC 1.17.4.1). Catalysed by ribonucleoside-diphosphate reductase alpha chain: A6J79_06865; ribonucleoside-diphosphate reductase beta chain: A6J79_06860.
Step 2: dADP <=> dATP. ATP + dADP <=> ADP + dATP (R01137, EC 2.7.4.6). Catalysed by nucleoside-diphosphate kinase: A6J79_08520.
Step 3: New starting compound: GDP => dGDP. dGDP + Thioredoxin disulfide + H2O <=> GDP + Thioredoxin (R02019, EC 1.17.4.1). Catalysed by ribonucleoside-diphosphate reductase alpha chain: A6J79_06865; ribonucleoside-diphosphate reductase beta chain: A6J79_06860.
Step 4: dGDP <=> dGTP. ATP + dGDP <=> ADP + dGTP (R01857, EC 2.7.4.6). Catalysed by nucleoside-diphosphate kinase: A6J79_08520.
Step 5: New starting compound: CDP => dCDP. dCDP + Thioredoxin disulfide + H2O <=> Thioredoxin + CDP (R02024, EC 1.17.4.1). Catalysed by ribonucleoside-diphosphate reductase alpha chain: A6J79_06865; ribonucleoside-diphosphate reductase beta chain: A6J79_06860.
Step 6: dCDP => dCTP. ATP + dCDP <=> ADP + dCTP (R02326, EC 2.7.4.6). Catalysed by nucleoside-diphosphate kinase: A6J79_08520.
Step 7: New starting compound: UDP => dUDP. dUDP + Thioredoxin disulfide + H2O <=> Thioredoxin + UDP (R02018, EC 1.17.4.1). Catalysed by ribonucleoside-diphosphate reductase alpha chain: A6J79_06865; ribonucleoside-diphosphate reductase beta chain: A6J79_06860.
Step 8: dUDP => dUTP. ATP + dUDP <=> ADP + dUTP (R02331, EC 2.7.4.6). Catalysed by nucleoside-diphosphate kinase: A6J79_08520.

[Reaction sequence 5 (genes listed for only part of it)]
Step 1: AMP => IMP. Reaction R00181.
Step 2: IMP => Inosine. IMP + H2O <=> Inosine + Orthophosphate (R01126, EC 3.1.3.5). Catalysed by 2',3'-cyclic-nucleotide 2'-phosphodiesterase / 3'-nucleotidase / 5'-nucleotidase: A6J79_08225.
Step 3: From the substrate of step 1: AMP => Adenosine. AMP + H2O <=> Adenosine + Orthophosphate (R00183, EC 3.1.3.5). Catalysed by 2',3'-cyclic-nucleotide 2'-phosphodiesterase / 3'-nucleotidase / 5'-nucleotidase: A6J79_08225.
Step 4: Adenosine => Inosine. Adenosine + H2O <=> Inosine + Ammonia (R01560, EC 3.5.4.4). Catalysed by adenosine deaminase: A6J79_09020.
Step 5: Inosine <=> Hypoxanthine. Inosine + Orthophosphate <=> Hypoxanthine + alpha-D-Ribose 1-phosphate (R01863, EC 2.4.2.1). Catalysed by purine-nucleoside phosphorylase: A6J79_07805; purine-nucleoside phosphorylase: deoD (A6J79_07820).
Step 6: Hypoxanthine => Xanthine. Reaction R01768 or R01769.
Step 7: Xanthine => Urate. Reaction R02103 or R02107.

[Reaction sequence 6 (genes listed for only part of it)]
Step 1: GMP => Guanosine. GMP + H2O <=> Guanosine + Orthophosphate (R01227, EC 3.1.3.5). Catalysed by 2',3'-cyclic-nucleotide 2'-phosphodiesterase / 3'-nucleotidase / 5'-nucleotidase: A6J79_08225.
Step 2: Guanosine <=> Guanine. Guanosine + Orthophosphate <=> Guanine + alpha-D-Ribose 1-phosphate (R02147, EC 2.4.2.1). Catalysed by purine-nucleoside phosphorylase: A6J79_07805; purine-nucleoside phosphorylase: deoD.
Step 3: Guanine => Xanthine. Reaction R01676.
Step 4: Xanthine => Urate. Reaction R02103 or R02107.

[Further reactions]
  D-Ribose 5-phosphate => 5-Phospho-alpha-D-ribose 1-diphosphate. ATP + D-Ribose 5-phosphate <=> AMP + 5-Phospho-alpha-D-ribose 1-diphosphate (R01049, EC 2.7.6.1). Catalysed by ribose-phosphate pyrophosphokinase: A6J79_03100, A6J79_10105.
  1-(5'-Phosphoribosyl)-5-amino-4-imidazolecarboxamide <=> 5-Amino-4-imidazolecarboxyamide. 1-(5'-Phosphoribosyl)-5-amino-4-imidazolecarboxamide + Diphosphate <=> 5-Amino-4-imidazolecarboxyamide + 5-Phospho-alpha-D-ribose 1-diphosphate (R04378, EC 2.4.2.7). Catalysed by adenine phosphoribosyltransferase: A6J79_07215.
  Hypoxanthine => IMP. IMP + Diphosphate <=> Hypoxanthine + 5-Phospho-alpha-D-ribose 1-diphosphate (R01132, EC 2.4.2.8). Catalysed by hypoxanthine phosphoribosyltransferase: hpt (A6J79_02970).
  Adenine <=> Deoxyadenosine. Deoxyadenosine + Orthophosphate <=> Adenine + 2-Deoxy-D-ribose 1-phosphate (R02557, EC 2.4.2.1). Catalysed by purine-nucleoside phosphorylase: A6J79_07805; purine-nucleoside phosphorylase: deoD.
  dAMP <=> dADP. ATP + dAMP <=> ADP + dADP (R01547, EC 2.7.4.3). Catalysed by adenylate kinase: A6J79_02400.
  dAMP <=> Deoxyadenosine. dAMP + H2O <=> Deoxyadenosine + Orthophosphate (R02088, EC 3.1.3.5). Catalysed by 2',3'-cyclic-nucleotide 2'-phosphodiesterase / 3'-nucleotidase / 5'-nucleotidase: A6J79_08225.
  Deoxyadenosine => Deoxyinosine. Deoxyadenosine + H2O <=> Deoxyinosine + Ammonia (R02556, EC 3.5.4.4). Catalysed by adenosine deaminase: A6J79_09020.
  Deoxyinosine <=> Hypoxanthine. Deoxyinosine + Orthophosphate <=> Hypoxanthine + 2-Deoxy-D-ribose 1-phosphate (R02748, EC 2.4.2.1). Catalysed by purine-nucleoside phosphorylase: A6J79_07805; purine-nucleoside phosphorylase: deoD.
  AMP <=> Adenine. AMP + Diphosphate <=> Adenine + 5-Phospho-alpha-D-ribose 1-diphosphate (R00190, EC 2.4.2.7). Catalysed by adenine phosphoribosyltransferase: A6J79_07215.
  Adenosine <=> Adenine. Adenosine + Orthophosphate <=> Adenine + alpha-D-Ribose 1-phosphate (R01561, EC 2.4.2.1). Catalysed by purine-nucleoside phosphorylase: A6J79_07805; purine-nucleoside phosphorylase: deoD.
  Xanthine => Xanthosine 5'-phosphate. Xanthosine 5'-phosphate + Diphosphate <=> Xanthine + 5-Phospho-alpha-D-ribose 1-diphosphate (R02142, EC 2.4.2.22, 2.4.2.8). Catalysed by hypoxanthine phosphoribosyltransferase: hpt; xanthine phosphoribosyltransferase: A6J79_09430.
  Xanthosine 5'-phosphate => Xanthosine. Xanthosine 5'-phosphate + H2O <=> Xanthosine + Orthophosphate (R02719, EC 3.1.3.5). Catalysed by 2',3'-cyclic-nucleotide 2'-phosphodiesterase / 3'-nucleotidase / 5'-nucleotidase: A6J79_08225.
  Xanthosine <=> Xanthine. Xanthosine + Orthophosphate <=> Xanthine + alpha-D-Ribose 1-phosphate (R02297, EC 2.4.2.1). Catalysed by purine-nucleoside phosphorylase: A6J79_07805; purine-nucleoside phosphorylase: deoD.
  Urea => HCO3- + Ammonia. Urea + 2 H2O <=> HCO3- + 2 Ammonia (R13420, EC 3.5.1.5). Catalysed by urease subunit alpha: ureC (A6J79_04350); urease subunit beta: A6J79_04345; urease subunit gamma: A6J79_04340.
  ATP => dATP. ATP + Formate <=> dATP + CO2 + H2O (R11634, EC 1.1.98.6). Catalysed by ribonucleoside-triphosphate reductase (formate): A6J79_02620.
  Guanine => GMP. GMP + Diphosphate <=> Guanine + 5-Phospho-alpha-D-ribose 1-diphosphate (R01229, EC 2.4.2.22, 2.4.2.8). Catalysed by hypoxanthine phosphoribosyltransferase: hpt; xanthine phosphoribosyltransferase: A6J79_09430.
  dGTP => dGMP. dGTP + H2O <=> dGMP + Diphosphate (R01855, EC 3.6.1.-). Catalysed by XTP/dITP diphosphohydrolase: A6J79_04250.
  dGMP <=> Deoxyguanosine. dGMP + H2O <=> Deoxyguanosine + Orthophosphate (R01968, EC 3.1.3.5). Catalysed by 2',3'-cyclic-nucleotide 2'-phosphodiesterase / 3'-nucleotidase / 5'-nucleotidase: A6J79_08225.
  dGMP <=> dGDP. ATP + dGMP <=> ADP + dGDP (R02090, EC 2.7.4.8). Catalysed by guanylate kinase: A6J79_10015.
  N6-Succino-2-amino-2'-deoxyadenylate => dZMP. N6-Succino-2-amino-2'-deoxyadenylate <=> dZMP + Fumarate (R12851, EC 4.3.2.2). Catalysed by adenylosuccinate lyase: A6J79_03205.
  dZMP => dZDP. dZMP + ATP <=> dZDP + ADP (R12852, EC 2.7.4.8). Catalysed by guanylate kinase: A6J79_10015.
  dZDP => dZTP. dZDP + ATP <=> dZTP + ADP (R12853, EC 2.7.4.6). Catalysed by nucleoside-diphosphate kinase: A6J79_08520.
  Deoxyguanosine <=> Guanine. Deoxyguanosine + Orthophosphate <=> Guanine + 2-Deoxy-D-ribose 1-phosphate (R01969, EC 2.4.2.1). Catalysed by purine-nucleoside phosphorylase: A6J79_07805; purine-nucleoside phosphorylase: deoD.
  GTP => Guanosine 3'-diphosphate 5'-triphosphate. ATP + GTP <=> AMP + Guanosine 3'-diphosphate 5'-triphosphate (R00429, EC 2.7.6.5). Catalysed by GTP diphosphokinase / guanosine-3',5'-bis(diphosphate) 3'-diphosphatase: A6J79_03755; GTP pyrophosphokinase: A6J79_05040, A6J79_10095.
  Guanosine 3',5'-bis(diphosphate) <=> GDP. Guanosine 3',5'-bis(diphosphate) + H2O <=> GDP + Diphosphate (R00336, EC 3.1.7.2). Catalysed by GTP diphosphokinase / guanosine-3',5'-bis(diphosphate) 3'-diphosphatase: A6J79_03755.
  GTP => dGTP. GTP + Formate <=> dGTP + CO2 + H2O (R11633, EC 1.1.98.6). Catalysed by ribonucleoside-triphosphate reductase (formate): A6J79_02620.
  IDP <=> ITP. ATP + IDP <=> ADP + ITP (R00722, EC 2.7.4.6). Catalysed by nucleoside-diphosphate kinase: A6J79_08520.
  ITP => IMP. ITP + H2O <=> IMP + Diphosphate (R00720, EC 3.6.1.66). Catalysed by XTP/dITP diphosphohydrolase: A6J79_04250.
  ADP-ribose => D-Ribose 5-phosphate. ADP-ribose + H2O <=> AMP + D-Ribose 5-phosphate (R01054, EC 3.6.1.13, 3.6.1.-). Catalysed by ADP-ribose diphosphatase: A6J79_05780.
  alpha-D-Ribose 1-phosphate <=> D-Ribose 5-phosphate (R01057, EC 5.4.2.2, 5.4.2.7). Catalysed by phosphoglucomutase: A6J79_08875; phosphopentomutase: A6J79_07795.
  XTP => Xanthosine 5'-phosphate. XTP + H2O <=> Xanthosine 5'-phosphate + Diphosphate (R02720, EC 3.6.1.66). Catalysed by XTP/dITP diphosphohydrolase: A6J79_04250.
  dIDP <=> dITP. ATP + dIDP <=> ADP + dITP (R03530, EC 2.7.4.6). Catalysed by nucleoside-diphosphate kinase: A6J79_08520.
  dITP => 2'-Deoxyinosine 5'-phosphate. dITP + H2O <=> 2'-Deoxyinosine 5'-phosphate + Diphosphate (R03531, EC 3.6.1.66). Catalysed by XTP/dITP diphosphohydrolase: A6J79_04250.
  2',3'-Cyclic AMP => 3'-AMP. 2',3'-Cyclic AMP + H2O <=> 3'-AMP (R03537, EC 3.1.4.16). Catalysed by 2',3'-cyclic-nucleotide 2'-phosphodiesterase / 3'-nucleotidase: A6J79_03745; 2',3'-cyclic-nucleotide 2'-phosphodiesterase / 3'-nucleotidase / 5'-nucleotidase: A6J79_08225.
  3'-AMP => Adenosine. 3'-AMP + H2O <=> Adenosine + Orthophosphate (R01562, EC 3.1.3.6). Catalysed by 2',3'-cyclic-nucleotide 2'-phosphodiesterase / 3'-nucleotidase: A6J79_03745; 2',3'-cyclic-nucleotide 2'-phosphodiesterase / 3'-nucleotidase / 5'-nucleotidase: A6J79_08225.
  2',3'-Cyclic GMP => Guanosine 3'-phosphate. 2',3'-Cyclic GMP + H2O <=> Guanosine 3'-phosphate (R05135, EC 3.1.4.16). Catalysed by 2',3'-cyclic-nucleotide 2'-phosphodiesterase / 3'-nucleotidase: A6J79_03745; 2',3'-cyclic-nucleotide 2'-phosphodiesterase / 3'-nucleotidase / 5'-nucleotidase: A6J79_08225.
  Guanosine 3'-phosphate => Guanosine. Guanosine 3'-phosphate + H2O <=> Guanosine + Orthophosphate (R02148, EC 3.1.3.6). Catalysed by 2',3'-cyclic-nucleotide 2'-phosphodiesterase / 3'-nucleotidase: A6J79_03745; 2',3'-cyclic-nucleotide 2'-phosphodiesterase / 3'-nucleotidase / 5'-nucleotidase: A6J79_08225.

Name of this pathway: Purine metabolism - Streptococcus equinus
KEGG pathway seqi00230
Class: Metabolism > Nucleotide metabolism

[Modules complete in this genome]
  De novo purine biosynthesis, PRPP + glutamine => IMP (M00048)
  Adenine ribonucleotide biosynthesis, IMP => ADP,ATP (M00049)
  Guanine ribonucleotide biosynthesis, IMP => GDP,GTP (M00050)
  Deoxyribonucleotide biosynthesis, ADP/GDP/CDP/UDP => dATP/dGTP/dCTP/dUTP (M00053)
  PRPP biosynthesis, ribose-5P => PRPP (M00005)
